MapMan bin: Vesicle trafficking > multi-pathway trafficking regulation > vesicle tethering > GARP/EARP complexes > GARP-specific component VPS54
Species: Solanum lycopersicum
Database: MapMan bin assignment (MapMan store resource 539)
Identifier: 22.5.2.8.4
Parent bin: Vesicle trafficking > multi-pathway trafficking regulation > vesicle tethering > GARP/EARP complexes

Genes assigned to this bin (1):
- Solyc02g030110
